N-acetylmuramate degradation in Ruania alkalisoli

Class: Amino-sugar metabolism. Proteins placed by automatic annotation (unreviewed entries).

Member: N-acetylmuramic acid 6-phosphate etherase (EC 4.2.1.126). Genes: murQ (IM660_06915, A0A7M1SYZ5)
  N-acetyl-D-muramate 6-phosphate + H2O = N-acetyl-D-glucosamine 6-phosphate + (R)-lactate [RHEA:26410]
